# Thyroid hormone signaling pathway - Myotis daubentonii (Daubenton's bat)
KEGG pathway mdt04919
Organism: Myotis daubentonii (Daubenton's bat) (Eukaryotes > Animals > Mammals > Chiroptera)
Projected from a reference pathway through KEGG orthologs, so not all of it need apply to this organism.
Class: Organismal Systems > Endocrine system

Interactions and regulation (reference wiring, genes placed by orthology)
  Triiodothyronine activates the complex of ITGB3 + ITGAV.
  The complex of ITGB3 + ITGAV indirectly activates PLCB2 group (PLCB2, PLCB4, PLCB1, PLCB3, PLCD1, PLCD3, PLCD4, PLCE1, PLCG1, PLCG2, PLCZ1) and HRAS/KRAS/NRAS.
  HRAS/KRAS/NRAS activates RAF1.
  RAF1 activates MAP2K1/MAP2K2 by phosphorylation.
  MAP2K1/MAP2K2 activates MAPK1/MAPK3 by phosphorylation.
  MAPK1/MAPK3 activates STAT1, TP53, ESR1 and THRB by phosphorylation.
  MAPK1/MAPK3 activates ATP1A3 group (ATP1A3, ATP1A1, ATP1A2, ATP1B3, ATP1B2, ATP1B1, ATP1B4, FXYD2, 132220619 [ATP1A]).
  PLCB2 group activates D-myo-Inositol 1,4,5-trisphosphate and Diacylglycerol.
  Diacylglycerol activates PRKCA/PRKCB/PRKCG.
  PRKCA/PRKCB/PRKCG indirectly activates MAPK1/MAPK3.
  PRKCA/PRKCB/PRKCG activates SLC9A1 by phosphorylation.
  3',5'-Cyclic AMP activates PRKACB/PRKACA.
  PRKACB/PRKACA activates MAP2K1/MAP2K2.
  The complex of NCOR1 + SIN3A + HDAC1 group (HDAC1, HDAC2, HDAC3, 132241130 [HDAC1_2]) binds the complex of THRA/THRB + RXRA/RXRB/RXRG.
  Triiodothyronine binds THRA/THRB.
  Thyroxine activates the complex of ITGB3 + ITGAV.
  Calcium cation activates PRKCA/PRKCB/PRKCG.
  The complex of KAT2B/KAT2A + NCOA1/NCOA2/NCOA3 + EP300/CREBBP binds the complex of THRA/THRB + RXRA/RXRB/RXRG.
  The complex of MED12 group (MED12, MED12L, MED13, MED13L, MED14, MED16, MED17, MED24, MED27, MED30, 132234063 [MED30]) + MED1 + MED12 group binds the complex of THRA/THRB + RXRA/RXRB/RXRG.
  Triiodothyronine activates the complex of ITGB3 + ITGAV.
  The complex of ITGB3 + ITGAV activates SRC.
  SRC activates PIK3CB group (PIK3CB, PIK3CA, PIK3CD, PIK3R3, PIK3R1, PIK3R2) by phosphorylation.
  PIK3CB group indirectly activates ATP1A3 group.
  PIK3CB group activates Phosphatidylinositol-3,4,5-trisphosphate.
  PIK3CB group activates THRA.
  PIK3CB group indirectly induces expression of RCAN2 and HIF1A.
  Phosphatidylinositol-3,4,5-trisphosphate activates AKT2 group (AKT2, AKT3, AKT1, 132234607 [AKT]).
  AKT2 group activates MDM2, TBC1D4 and PFKFB2 by phosphorylation.
  AKT2 group inhibits GSK3B, TSC2, BAD, FOXO1 and CASP9 by phosphorylation.
  TSC2 inhibits RHEB/132228163 [RHEB].
  RHEB/132228163 [RHEB] activates MTOR.
  GSK3B inhibits CTNNB1 by phosphorylation.
  MDM2 inhibits TP53.
  HIF1A induces expression of SLC2A1 and PFKP/PFKM/PFKL.
  THRB induces expression of CCND1, GATA4, RCAN1, HIF1A, MYC, MYH6/MYH7, ATP2A3/ATP2A2/ATP2A1, PLN, WNT4 and CTNNB1.
  Triiodothyronine binds THRB and THRA.
  THRB activates PIK3CB group.
  PDPK1 activates AKT2 group.
  THRA induces expression of MYH6/MYH7, ATP2A3/ATP2A2/ATP2A1, PLN, WNT4, CTNNB1, NOTCH1 group (NOTCH1, NOTCH2, NOTCH3, NOTCH4) and BMP4.
  Thyroxine binds THRA.
  THRA activates ACTG1/ACTB.

Genes
  WNT4 (132231559): wingless-type MMTV integration site family, member 4 [K00408]
  PFKP (132215207): (RefSeq) ATP-dependent 6-phosphofructokinase, platelet type isoform X1 [K00850; EC 2.7.1.11]
  PFKM (132227507): (RefSeq) ATP-dependent 6-phosphofructokinase, muscle type [K00850; EC 2.7.1.11]
  PFKL (132229934): (RefSeq) ATP-dependent 6-phosphofructokinase, liver type [K00850; EC 2.7.1.11]
  PIK3CB (132215517): phosphatidylinositol 4,5-bisphosphate 3-kinase catalytic subunit beta isoform isoform X1 [K00922; EC 2.7.1.153]
  PIK3CA (132230128): phosphatidylinositol 4,5-bisphosphate 3-kinase catalytic subunit alpha isoform isoform X1 [K00922; EC 2.7.1.153]
  PIK3CD (132231710): phosphatidylinositol 4,5-bisphosphate 3-kinase catalytic subunit delta isoform isoform X1 [K00922; EC 2.7.1.153]
  PLCG1 (132239948): 1-phosphatidylinositol 4,5-bisphosphate phosphodiesterase gamma-1 isoform X1 [K01116; EC 3.1.4.11]
  FXYD2 (132240508): sodium/potassium-transporting ATPase subunit gamma (FXYD domain-containing ion transport regulator 2) [K01538]
  ATP1A3 (132216815): sodium/potassium-transporting ATPase subunit alpha [K01539; EC 7.2.2.13]
  ATP1A1 (132220335): sodium/potassium-transporting ATPase subunit alpha [K01539; EC 7.2.2.13]
  ATP1A2 (132220618): sodium/potassium-transporting ATPase subunit alpha [K01539; EC 7.2.2.13]
  132220619: sodium/potassium-transporting ATPase subunit alpha [K01539; EC 7.2.2.13]
  ATP1B3 (132215480): sodium/potassium-transporting ATPase subunit beta [K01540]
  ATP1B2 (132218059): sodium/potassium-transporting ATPase subunit beta [K01540]
  ATP1B1 (132220708): sodium/potassium-transporting ATPase subunit beta [K01540]
  ATP1B4 (132224182): sodium/potassium-transporting ATPase subunit beta [K01540]
  DIO1 (132231047): type I thyroxine 5'-deiodinase [K01562; EC 1.21.99.4]
  CTNNB1 (132215742): catenin beta-1 isoform X1 [K02105]
  BAD (132241476): bcl2-associated agonist of cell death isoform X1 [K02158]
  NOTCH1 (132212570): Notch 1 [K02599]
  PIK3R3 (132231240): phosphatidylinositol 3-kinase regulatory subunit gamma isoform X1 [K02649]
  PIK3R1 (132233575): phosphatidylinositol 3-kinase regulatory subunit alpha isoform X1 [K02649]
  PIK3R2 (132234815): phosphatidylinositol 3-kinase regulatory subunit beta [K02649]
  PRKCA (132218608): protein kinase C alpha type isoform X1 [K02677; EC 2.7.11.13]
  HRAS (132241831): GTPase HRas isoform X1 [K02833]
  GSK3B (132230375): glycogen synthase kinase-3 beta isoform X1 [K03083; EC 2.7.11.26]
  PRKACB (132230901): cAMP-dependent protein kinase catalytic subunit beta isoform X1 [K04345; EC 2.7.11.11]
  PRKACA (132234959): cAMP-dependent protein kinase catalytic subunit alpha [K04345; EC 2.7.11.11]
  RAF1 (132215436): RAF proto-oncogene serine/threonine-protein kinase isoform X1 [K04366; EC 2.7.11.1]
  MAP2K1 (132235370): dual specificity mitogen-activated protein kinase kinase 1 [K04368; EC 2.7.12.2]
  MAP2K2 (132235183): dual specificity mitogen-activated protein kinase kinase 2 isoform X1 [K04369; EC 2.7.12.2]
  MAPK1 (132222289): mitogen-activated protein kinase 1 [K04371; EC 2.7.11.24]
  MAPK3 (132232782): mitogen-activated protein kinase 3 [K04371; EC 2.7.11.24]
  MYC (132219747): myc proto-oncogene protein [K04377]
  CASP9 (132231654): caspase-9 [K04399; EC 3.4.22.62]
  TP53 (132218058): cellular tumor antigen p53 isoform X1 [K04451]
  AKT2 (132216889): RAC-beta serine/threonine-protein kinase [K04456; EC 2.7.11.1]
  AKT3 (132222407): RAC-gamma serine/threonine-protein kinase isoform X1 [K04456; EC 2.7.11.1]
  AKT1 (132228444): LOW QUALITY PROTEIN: RAC-alpha serine/threonine-protein kinase [K04456; EC 2.7.11.1]
  132234607: RAC serine/threonine-protein kinase [K04456; EC 2.7.11.1]
  EP300 (132226911): histone acetyltransferase p300 isoform X1 [K04498; EC 2.3.1.48]
  CREBBP (132233019): CREB-binding protein isoform X1 [K04498; EC 2.3.1.48]
  CCND1 (132241301): G1/S-specific cyclin-D1 isoform X1 [K04503]
  NCOR1 (132217959): nuclear receptor co-repressor 1 [K04650]
  BMP4 (132234482): bone morphogenetic protein 4 [K04662]
  THRA (132218964): thyroid hormone receptor alpha [K05547]
  ACTG1 (132219202): actin, cytoplasmic 2 [K05692]
  ACTB (132236028): actin, cytoplasmic 1 [K05692]
  SRC (132239597): proto-oncogene tyrosine-protein kinase Src isoform X1 [K05704; EC 2.7.10.2]
  SLC9A1 (132231467): solute carrier family 9 (sodium/hydrogen exchanger), member 1 [K05742]
  PLN (132236834): phospholamban [K05852]
  ATP2A3 (132218191): sarcoplasmic/endoplasmic reticulum calcium ATPase 3 isoform X1 [K05853; EC 7.2.2.10]
  ATP2A2 (132222012): sarcoplasmic/endoplasmic reticulum calcium ATPase 2 [K05853; EC 7.2.2.10]
  ATP2A1 (132232806): sarcoplasmic/endoplasmic reticulum calcium ATPase 1 isoform X1 [K05853; EC 7.2.2.10]
  PLCD1 (132215711): 1-phosphatidylinositol 4,5-bisphosphate phosphodiesterase delta-1 [K05857; EC 3.1.4.11]
  PLCD3 (132218763): 1-phosphatidylinositol 4,5-bisphosphate phosphodiesterase delta-3 isoform X1 [K05857; EC 3.1.4.11]
  PLCD4 (132238237): 1-phosphatidylinositol 4,5-bisphosphate phosphodiesterase delta-4 isoform X1 [K05857; EC 3.1.4.11]
  PLCB2 (132239051): 1-phosphatidylinositol 4,5-bisphosphate phosphodiesterase beta-2 [K05858; EC 3.1.4.11]
  PLCB4 (132239361): 1-phosphatidylinositol 4,5-bisphosphate phosphodiesterase beta-4 isoform X1 [K05858; EC 3.1.4.11]
  PLCB1 (132239363): 1-phosphatidylinositol 4,5-bisphosphate phosphodiesterase beta-1 isoform X1 [K05858; EC 3.1.4.11]
  PLCB3 (132241471): 1-phosphatidylinositol 4,5-bisphosphate phosphodiesterase beta-3 [K05858; EC 3.1.4.11]
  PLCG2 (132217215): 1-phosphatidylinositol 4,5-bisphosphate phosphodiesterase gamma-2 isoform X1 [K05859; EC 3.1.4.11]
  PLCE1 (132214156): 1-phosphatidylinositol 4,5-bisphosphate phosphodiesterase epsilon-1 isoform X1 [K05860; EC 3.1.4.11]
  PLCZ1 (132226057): 1-phosphatidylinositol 4,5-bisphosphate phosphodiesterase zeta-1 [K05861; EC 3.1.4.11]
  KAT2B (132215603): histone acetyltransferase [K06062; EC 2.3.1.48]
  KAT2A (132218644): histone acetyltransferase [K06062; EC 2.3.1.48]
  HDAC1 (132231369): histone deacetylase 1/2 [K06067; EC 3.5.1.98]
  HDAC2 (132236977): histone deacetylase 1/2 [K06067; EC 3.5.1.98]
  132241130: histone deacetylase 1/2 [K06067; EC 3.5.1.98]
  PDPK1 (132232956): LOW QUALITY PROTEIN: 3-phosphoinositide-dependent protein kinase 1 [K06276; EC 2.7.11.1]
  ITGAV (132238032): integrin alpha-V isoform X1 [K06487]
  ITGB3 (132218548): integrin beta-3 [K06493]
  MDM2 (132227896): E3 ubiquitin-protein ligase Mdm2 [K06643; EC 2.3.2.27]
  FOXO1 (132228314): forkhead box protein O1 [K07201]
  MTOR (132231688): serine/threonine-protein kinase mTOR [K07203; EC 2.7.11.1]
  TSC2 (132232932): tuberous sclerosis 2 [K07207]
  132228163: Ras homolog enriched in brain [K07208]
  RHEB (132242602): Ras homolog enriched in brain [K07208]
  SLC2A1 (132231166): solute carrier family 2, facilitated glucose transporter member 1 isoform X1 [K07299]
  DIO3 (132229941): thyroxine 5-deiodinase [K07754; EC 1.21.99.3]
  KRAS (132227384): GTPase KRas isoform X1 [K07827]
  NRAS (132221210): GTPase NRas [K07828]
  SLC16A10 (132236989): MFS transporter, MCT family, solute carrier family 16 (monocarboxylic acid transporters), member 10 [K08187]
  HIF1A (132233458): hypoxia-inducible factor 1-alpha isoform X1 [K08268]
  THRB (132215613): thyroid hormone receptor beta [K08362]
  RXRA (132212548): retinoid X receptor alpha [K08524]
  RXRB (132237480): retinoid X receptor beta [K08525]
  RXRG (132220657): retinoid X receptor gamma [K08526]
  ESR1 (132236787): estrogen receptor alpha [K08550]
  SLCO1C1 (132226064): solute carrier organic anion transporter family, member 1C [K08747]
  NCOA1 (132213585): nuclear receptor coactivator 1 [K09101; EC 2.3.1.48]
  GATA4 (132235360): GATA-binding protein 4 [K09183]
  STAT1 (132238061): signal transducer and activator of transcription 1-alpha/beta isoform X1 [K11220]
  NCOA2 (132220029): nuclear receptor coactivator 2 [K11255]
  NCOA3 (132239858): nuclear receptor coactivator 3 [K11256; EC 2.3.1.48]
  HDAC3 (132235780): histone deacetylase 3 [K11404; EC 3.5.1.98]
  SIN3A (132211800): paired amphipathic helix protein Sin3a [K11644]
  MED17 (132240663): mediator of RNA polymerase II transcription subunit 17 [K15133]
  MED30 (132219589): mediator of RNA polymerase II transcription subunit 30 [K15143]
  132234063: mediator of RNA polymerase II transcription subunit 30 [K15143]
  MED1 (132218939): mediator of RNA polymerase II transcription subunit 1 [K15144]
  MED14 (132224310): mediator of RNA polymerase II transcription subunit 14 [K15156]
  MED16 (132235295): mediator of RNA polymerase II transcription subunit 16 [K15159]
  MED12 (132224396): mediator of RNA polymerase II transcription subunit 12 [K15162]
  MED12L (132230521): mediator of RNA polymerase II transcription subunit 12 [K15162]
  MED13 (132218515): mediator of RNA polymerase II transcription subunit 13 [K15164]
  MED13L (132222094): mediator of RNA polymerase II transcription subunit 13 [K15164]
  MED24 (132218961): mediator of RNA polymerase II transcription subunit 24 [K15167]
  MED27 (132212503): mediator of RNA polymerase II transcription subunit 27 [K15170]
  MYH6 (132240682): myosin heavy chain 6/7 [K17751]
  MYH7 (132240691): myosin heavy chain 6/7 [K17751]
  RCAN1 (132229852): calcipressin-1 [K17901]
  TBC1D4 (132228443): TBC1 domain family member 4 [K17902]
  RCAN2 (132237262): calcipressin-2 [K17903]
  DIO2 (132230894): type II thyroxine 5'-deiodinase [K17904; EC 1.21.99.4]
  PFKFB2 (132221410): 6-phosphofructo-2-kinase / fructose-2,6-biphosphatase 2 [K19029; EC 2.7.1.105, 3.1.3.46]
  PRKCB (132232673): protein kinase C beta type isoform X1 [K19662; EC 2.7.11.13]
  PRKCG (132216549): protein kinase C gamma type [K19663; EC 2.7.11.13]
  NOTCH2 (132220446): Notch 2 [K20994]
  NOTCH3 (132234897): Notch 3 [K20995]
  NOTCH4 (132237680): Notch 4 [K20996]
